L-histidine biosynthesis in Phreatobacter aquaticus

Class: Amino-acid biosynthesis. Proteins placed by automatic annotation (unreviewed entries).

Sub-pathway: L-histidine from 5-phospho-alpha-D-ribose 1-diphosphate
Step 1 of 9: ATP phosphoribosyltransferase (EC 2.4.2.17). Genes: E8L99_04990 (A0A4D7QAS9)
  1-(5-phospho-beta-D-ribosyl)-ATP + diphosphate = 5-phospho-alpha-D-ribose 1-diphosphate + ATP [RHEA:18473]
Step 2 of 9: phosphoribosyl-ATP diphosphatase (EC 3.6.1.31). Genes: hisE (E8L99_06180, A0A4D7QEY9), hisE (E8L99_04760, A0A4D7QIG1)
  1-(5-phospho-beta-D-ribosyl)-ATP + H2O = 1-(5-phospho-beta-D-ribosyl)-5'-AMP + diphosphate + H(+) [RHEA:22828]
Step 3 of 9: phosphoribosyl-AMP cyclohydrolase (EC 3.5.4.19); phosphoribosyl-ATP diphosphatase (EC 3.6.1.31). Genes: hisI (E8L99_20335, A0A4D7QPQ2)
  1-(5-phospho-beta-D-ribosyl)-5'-AMP + H2O = 1-(5-phospho-beta-D-ribosyl)-5-[(5-phospho-beta-D-ribosylamino)methylideneamino]imidazole-4-carboxamide [RHEA:20049]
  1-(5-phospho-beta-D-ribosyl)-ATP + H2O = 1-(5-phospho-beta-D-ribosyl)-5'-AMP + diphosphate + H(+) [RHEA:22828]
Step 4 of 9: 1-(5-phosphoribosyl)-5-[(5-phosphoribosylamino)methylideneamino]imidazole-4-carboxamide isomerase (EC 5.3.1.16). Genes: hisA (E8L99_05785, A0A4D7QB92)
  1-(5-phospho-beta-D-ribosyl)-5-[(5-phospho-beta-D-ribosylamino)methylideneamino]imidazole-4-carboxamide = 5-[(5-phospho-1-deoxy-D-ribulos-1-ylimino)methylamino]-1-(5-phospho-beta-D-ribosyl)imidazole-4-carboxamide [RHEA:15469]
Step 5 of 9: imidazole glycerol-phosphate synthase (EC 4.3.2.10). Genes: hisF (E8L99_05790, A0A4D7QFA3)
  5-[(5-phospho-1-deoxy-D-ribulos-1-ylimino)methylamino]-1-(5-phospho-beta-D-ribosyl)imidazole-4-carboxamide + L-glutamine = D-erythro-1-(imidazol-4-yl)glycerol 3-phosphate + 5-amino-1-(5-phospho-beta-D-ribosyl)imidazole-4-carboxamide + L-glutamate + H(+) [RHEA:24793]
Step 5 of 9: imidazole glycerol-phosphate synthase (EC 4.3.2.10); glutaminase (EC 3.5.1.2). Genes: hisH (E8L99_05780, A0A4D7QHL4)
  5-[(5-phospho-1-deoxy-D-ribulos-1-ylimino)methylamino]-1-(5-phospho-beta-D-ribosyl)imidazole-4-carboxamide + L-glutamine = D-erythro-1-(imidazol-4-yl)glycerol 3-phosphate + 5-amino-1-(5-phospho-beta-D-ribosyl)imidazole-4-carboxamide + L-glutamate + H(+) [RHEA:24793]
  L-glutamine + H2O = L-glutamate + NH4(+) [RHEA:15889]
Step 6 of 9: imidazoleglycerol-phosphate dehydratase (EC 4.2.1.19). Genes: hisB (E8L99_05770, A0A4D7QJ34)
  D-erythro-1-(imidazol-4-yl)glycerol 3-phosphate = 3-(imidazol-4-yl)-2-oxopropyl phosphate + H2O [RHEA:11040]
Step 7 of 9: histidinol-phosphate transaminase (EC 2.6.1.9). Genes: hisC (E8L99_02895, A0A4D7QGL7)
  L-histidinol phosphate + 2-oxoglutarate = 3-(imidazol-4-yl)-2-oxopropyl phosphate + L-glutamate [RHEA:23744]
Step 9 of 9: histidinol dehydrogenase (EC 1.1.1.23). Genes: hisD (E8L99_08400, A0A4D7QNQ9)
  L-histidinol + 2 NAD(+) + H2O = L-histidine + 2 NADH + 3 H(+) [RHEA:20641]
